Glutathione biosynthesis in Cuspidothrix issatschenkoi CHARLIE-1

Class: Sulfur metabolism. Proteins placed by automatic annotation (unreviewed entries).

Sub-pathway: glutathione from L-cysteine and L-glutamate
Step 2 of 2: glutathione synthase (EC 6.3.2.3). Genes: gshB (CUN59_12345, A0A2S6CTC0)
  gamma-L-glutamyl-L-cysteine + glycine + ATP = glutathione + ADP + phosphate + H(+) [RHEA:13557]
